MapMan bin: Chromatin organisation > DNA methylation > RNA-directed DNA methylation (RdDM) pathway > stabilization factor (SGS3)
Species: Magnolia biondii
Database: MapMan bin assignment (PLAZA 5.0)
Identifier: 12.5.1.3
Parent bin: Chromatin organisation > DNA methylation > RNA-directed DNA methylation (RdDM) pathway

Genes assigned to this bin (2):
- MBI03_g05194_MAGBIO
- MBI06_g32146_MAGBIO
